One subsystem of Path2Models BMID000000140797, a genome-scale metabolic model of Brucella canis (strain ATCC 23365 / NCTC 10854): 4 reactions and 2 genes.
The model assigns no subsystems; reactions are grouped by the KEGG pathway of their KEGG reaction, so a group may be only a fragment of its pathway. Arrows are two-way because the pipeline did not curate directions.

1. protein N6-(octanoyl)lysine:sulfur sulfurtransferase, EC 2.8.1.8
   2 5'-deoxyadenosine + 2 L-methionine zwitterion + a [lipoyl-carrier protein] N6-lipoyl-L-lysine ⇌ 2 S-adenosyl-L-methionine + Protein N6-(octanoyl)lysine + 2 a sulfur acceptor  (intracellular)
   Genes: lipA

2. octanoyl-[acp]:protein N6-octanoyltransferase, EC 2.3.1.181
   apoprotein + octanoyl-[acyl-carrier protein] ⇌ Protein N6-(octanoyl)lysine + holo-[acyl-carrier protein]  (intracellular)
   Genes: lipB

3. lipoyl-[acp]:protein N6-lipoyltransferase, EC 2.3.1.181
   holo-[acyl-carrier protein] + a [lipoyl-carrier protein] N6-lipoyl-L-lysine ⇌ Lipoyl-[acp] + apoprotein  (intracellular)
   Genes: lipB

4. octanoyl-[acp]:sulfur sulfurtransferase, EC 2.8.1.8
   2 5'-deoxyadenosine + 2 L-methionine zwitterion + Lipoyl-[acp] ⇌ 2 S-adenosyl-L-methionine + 2 a sulfur acceptor + octanoyl-[acyl-carrier protein]  (intracellular)
   Genes: lipA

Subsystem: Lipoic acid metabolism